Escherichia coli O83:H1 str. NRG 857C
=====================================

Carbohydrate-active enzymes of this genome, by CAZy family (locus or protein name [GenBank protein]).
Taxonomy ID: 685038
Lineage: cellular organisms; Bacteria; Pseudomonadati; Pseudomonadota; Gammaproteobacteria; Enterobacterales; Enterobacteriaceae; Escherichia; Escherichia coli; Escherichia coli O83:H1
Glycoside Hydrolases (GH) in 46 proteins; GlycosylTransferases (GT) in 42 proteins; Carbohydrate Esterases (CE) in 5 proteins; Carbohydrate-Binding Modules (CBM) in 8 proteins

GH1
  NRG857_07565 (CelA) [ADR26937.1]
  NRG857_18530 [ADR29114.1]
  NRG857_13290 [ADR28071.1]
  NRG857_14245 [ADR28261.1]
GH2
  NRG857_08100 [ADR27044.1]
  NRG857_01665 (LacZ) [ADR25763.1]
  NRG857_15315 (EbgA) [ADR28473.1]
GH3
  NRG857_10820 [ADR27578.1]
  NRG857_05340 [ADR26496.1]
GH4
  NRG857_08685 [ADR27161.1]
  NRG857_20665 [ADR29541.1]
GH8
  NRG857_17545 [ADR28917.1]
GH13
  NRG857_17780 (MalS) [ADR28964.1]
  NRG857_06720 [ADR26772.1]
  NRG857_09625 [ADR27346.1]
  NRG857_21565 [ADR29720.1]
GH23
  NRG857_12700 [ADR27956.1]
  NRG857_22220 [ADR29851.1]
  NRG857_06090 [ADR26646.1]
  NRG857_14560 (MltC) [ADR28322.1]
GH23+CBM50+CBM50
  NRG857_01050 (MltD) [ADR25641.1]
GH24
  NRG857_07800 [ADR26984.1]
  NRG857_05650 [ADR26559.1]
GH25
  NRG857_10670 [ADR27549.1]
GH31
  NRG857_18215 [ADR29052.1]
GH33
  NRG857_03035 [ADR26038.1]
GH37
  NRG857_06135 (TreA) [ADR26655.1]
  NRG857_17485 (TreF) [ADR28905.1]
GH63
  NRG857_15335 [ADR28477.1]
GH65
  NRG857_06755 [ADR26779.1]
GH73
  NRG857_05215 (FlgJ) [ADR26470.1]
  NRG857_17775 [ADR28963.1]
GH77
  NRG857_16910 (MalQ) [ADR28791.1]
GH102
  NRG857_13780 (MltA) [ADR28168.1]
GH103
  NRG857_13215 [ADR28056.1]
GH104
  NRG857_04695 [ADR26366.1]
GH186
  NRG857_05055 (MdoG) [ADR26438.1]
  NRG857_07040 (MdoD) [ADR26835.1]
GHnc
  NRG857_20835 [ADR29575.1]
  NRG857_30200 [ADR29963.1]
  NRG857_05290 [ADR26486.1]
GT1
  NRG857_30008 (IroB) [ADR29862.1]
GT2
  NRG857_18020 [ADR29013.1]
  NRG857_11430 [ADR27702.1]
  NRG857_10370 [ADR27489.1]
  NRG857_10450 [ADR27505.1]
  NRG857_10470 [ADR27509.1]
  NRG857_04955 [ADR26418.1]
  NRG857_17985 [ADR29006.1]
  NRG857_01705 [ADR25771.1]
  NRG857_05060 [ADR26439.1]
  NRG857_17555 (BcsA) [ADR28919.1]
GT4
  NRG857_10460 [ADR27507.1]
  NRG857_10395 [ADR27494.1]
  NRG857_18050 [ADR29019.1]
  NRG857_10425 [ADR27500.1]
GT5
  NRG857_17015 (GlgA) [ADR28812.1]
GT8
  NRG857_18040 [ADR29017.1]
  NRG857_18025 [ADR29014.1]
  NRG857_18035 [ADR29016.1]
GT9
  NRG857_18010 [ADR29011.1]
  NRG857_18055 [ADR29020.1]
  NRG857_18005 [ADR29010.1]
GT19
  NRG857_00930 (LpxB) [ADR25617.1]
GT20
  NRG857_09490 [ADR27319.1]
GT26
  NRG857_18850 [ADR29178.1]
  NRG857_10355 [ADR27486.1]
GT28
  NRG857_00460 (MurG) [ADR25523.1]
GT30
  NRG857_18060 [ADR29021.1]
GT35
  NRG857_16915 [ADR28792.1]
  NRG857_17010 [ADR28811.1]
GT51
  NRG857_00770 (MrcB) [ADR25586.1]
  NRG857_15910 (MtgA) [ADR28592.1]
  NRG857_16810 (MrcA) [ADR28771.1]
  NRG857_12535 [ADR27923.1]
GT56
  NRG857_18840 [ADR29176.1]
GT83
  NRG857_11445 (ArnT) [ADR27705.1]
GT107+GT107
  NRG857_14605 [ADR28331.1]
GT119
  NRG857_00455 [ADR25522.1]
  NRG857_02885 [ADR26008.1]
GT120
  NRG857_18845 [ADR29177.1]
GT121
  NRG857_18015 [ADR29012.1]
GTnc
  NRG857_10350 [ADR27485.1]
CE4+GH153
  NRG857_04960 (PgaB) [ADR26419.1]
CE8
  NRG857_03430 [ADR26116.1]
CE9
  NRG857_03010 (NagA) [ADR26033.1]
  NRG857_15580 [ADR28526.1]
CE11
  NRG857_00490 (LpxC) [ADR25529.1]
CBM5+CBM5+CBM5+CBM5+CBM5+GH18
  NRG857_16545 [ADR28717.1]
CBM34+GH13
  NRG857_01890 [ADR25807.1]
CBM48+GH13
  NRG857_17025 [ADR28814.1]
  NRG857_17030 [ADR28815.1]
CBM50
  NRG857_13045 [ADR28025.1]
  NRG857_14060 [ADR28225.1]
  NRG857_13440 (NlpD) [ADR28101.1]